Biotin biosynthesis in Tepidimonas thermarum

Class: Cofactor biosynthesis. Proteins placed by automatic annotation (unreviewed entries).

Sub-pathway: biotin from 7,8-diaminononanoate
Step 2 of 2: biotin synthase (EC 2.8.1.6). Genes: bioB (Tther_02276, A0A554WX93)
  (4R,5S)-dethiobiotin + (sulfur carrier)-SH + 2 reduced [2Fe-2S]-[ferredoxin] + 2 S-adenosyl-L-methionine = (sulfur carrier)-H + biotin + 2 5'-deoxyadenosine + 2 L-methionine + 2 oxidized [2Fe-2S]-[ferredoxin] [RHEA:22060]
